A KEGG organism pathway
Organism: Tessaracoccus lacteus (Prokaryotes > Bacteria > Actinomycetota > Tessaracoccus)
Genes are placed on KEGG's reference pathway by orthology. The organism may not use every step.
Only part of this genome's gene assignments is listed here.

[Reactions]
  Dolichyl phosphate D-mannose + [Protein]-L-serine <=> Dolichyl phosphate + G13027 (R07620, EC 2.4.1.109). Catalysed by dolichyl-phosphate-mannose-protein mannosyltransferase: QH948_11280.

This pathway is Other types of O-glycan biosynthesis - Tessaracoccus lacteus.
KEGG pathway tls00514
Class: Metabolism > Glycan biosynthesis and metabolism
